A KEGG organism pathway
Organism: Devosia algicola (Prokaryotes > Bacteria > Alphaproteobacteria > Devosia)
Projected from a reference pathway through KEGG orthologs, so not all of it need apply to this organism.

Reactions:
Phosphatidate => CDP-diacylglycerol. CTP + Phosphatidate <=> Diphosphate + CDP-diacylglycerol (R01799, EC 2.7.7.41). Catalysed by phosphatidate cytidylyltransferase: PSQ19_03330.
sn-Glycerol 3-phosphate <=> Glycerone phosphate. sn-Glycerol 3-phosphate + NAD+ <=> Glycerone phosphate + NADH + H+ (R00842, EC 1.1.1.94). Catalysed by glycerol-3-phosphate dehydrogenase (NAD(P)+): PSQ19_13425.
1-Acyl-sn-glycerol 3-phosphate => Phosphatidate. Phosphatidate + CoA <=> 1-Acyl-sn-glycerol 3-phosphate + Acyl-CoA (R02241, EC 2.3.1.51). Catalysed by 1-acyl-sn-glycerol-3-phosphate acyltransferase: PSQ19_11645.
sn-Glycerol 3-phosphate <=> Glycerone phosphate. sn-Glycerol 3-phosphate + NADP+ <=> Glycerone phosphate + NADPH + H+ (R00844, EC 1.1.1.94). Catalysed by glycerol-3-phosphate dehydrogenase (NAD(P)+): PSQ19_13425.
sn-Glycerol 3-phosphate => 1-Acyl-sn-glycerol 3-phosphate. Acyl phosphate + sn-Glycerol 3-phosphate <=> 1-Acyl-sn-glycerol 3-phosphate + Orthophosphate (R12241, EC 2.3.1.275). Catalysed by acyl phosphate:glycerol-3-phosphate acyltransferase: plsY (PSQ19_04535).
CDP-diacylglycerol => Phosphatidylglycerophosphate. CDP-diacylglycerol + sn-Glycerol 3-phosphate <=> CMP + Phosphatidylglycerophosphate (R01801, EC 2.7.8.5). Catalysed by CDP-diacylglycerol---glycerol-3-phosphate 3-phosphatidyltransferase: pgsA (PSQ19_08705).
Phosphatidylglycerol => Cardiolipin. 2 Phosphatidylglycerol <=> Cardiolipin + Glycerol (R07390, EC 2.7.8.-). Catalysed by cardiolipin synthase A/B: cls (PSQ19_05850).

Other genes on the map:
PSQ19_10125: alpha/beta hydrolase [K01048; EC 3.1.1.5]

The pathway described above: Glycerophospholipid metabolism - Devosia algicola
KEGG pathway dag00564
Class: Metabolism > Lipid metabolism
